Organism: Cucumis sativus L.
Source: MapMan bin assignment (PLAZA 5.0)

Lactoyl-glutathione lyase (6):
CsaV3_1G013530, CsaV3_2G002080, CsaV3_6G048970, CsaV3_1G010700, CsaV3_3G004980, CsaV3_3G005000

Hydroxy-acyl-glutathione hydrolase (2):
CsaV3_4G002450, CsaV3_5G011130

Glutathione-independent glyoxalase (1):
CsaV3_4G000590

D-lactate dehydrogenase (1):
CsaV3_3G038380

MapMan bin: Cellular respiration > glycolysis > methylglyoxal degradation
Identifier: 2.1.2
Parent bin: Cellular respiration > glycolysis
Child terms with annotated genes: Cellular respiration > glycolysis > methylglyoxal degradation > lactoyl-glutathione lyase (GLX1) (6); Cellular respiration > glycolysis > methylglyoxal degradation > hydroxy-acyl-glutathione hydrolase (GLX2) (2); Cellular respiration > glycolysis > methylglyoxal degradation > glutathione-independent glyoxalase (GLY-III) (1); Cellular respiration > glycolysis > methylglyoxal degradation > D-lactate dehydrogenase (1)
